Roseitalea-porphyridii (paromita98/RECONSTRUCTION-OF-GENOME-SCALE-METABOLIC-MODEL): PYR-TO-BUT-NADPH
Organism: Roseitalea porphyridii
3 reactions and 5 genes.

- H+ + NADPH + Acetoacetyl-CoA → NADP + (S)-3-Hydroxybutyryl-CoA in the cytosol. (S)-3-Hydroxybutanoyl-CoA:NADP+ oxidoreductase (EC 1.1.1.157), encoded by NZ_CP036532_1_3229368_3230207. KEGG R01976; MetaNetX MNXR100565.
- 2 H+ + NADPH + Acetoacetyl-CoA → NADP + 3-Hydroxybutanoyl-CoA in the cytosol. (S)-3-Hydroxybutanoyl-CoA:NADP+ oxidoreductase (EC 1.1.1.36), encoded by NZ_CP036532_1_2273740_2271725 or NZ_CP036532_1_379266_381437 or NZ_CP036532_1_3229368_3230207. KEGG R05576; MetaNetX MNXR109694.
- H+ + NADH + 3-Oxoadipyl-CoA → NAD + (3S)-3-Hydroxyadipyl-CoA in the cytosol. (S)-3-hydroxyacyl-CoA:NAD+ oxidoreductase (EC 1.1.1.35), encoded by NZ_CP036532_1_2273788_2271812 or NZ_CP036532_1_379299_381452. KEGG R06941; MetaNetX MNXR100555.